Vesicle trafficking > Golgi-ER retrograde trafficking > vesicle tethering > COG tethering complex > component COG7
Zoysia japonica ssp. nagirizaki, MapMan bin assignment (PLAZA 5.0)

Identifier: 22.2.3.1.7
Parent bin: Vesicle trafficking > Golgi-ER retrograde trafficking > vesicle tethering > COG tethering complex

Genes assigned to this bin (2):
- Zjn_sc00008.1.g02960.1.sm.mkhc
- Zjn_sc00068.1.g00660.1.sm.mkhc
